# ITGAX
Organism: Macaca mulatta

Receptors in cell-cell communication lists:
1. AGER: listed by ConnectomeDB2025; inferred from the human pair; PMID 14623906